Inositol phosphate metabolism in Methanoculleus bourgensis MS2
Subsystem of KBase model GCF_000304355.2, a genome-scale metabolic model of Methanoculleus bourgensis MS2. It holds 3 reactions and 2 genes.
The model file names no subsystems; reactions are grouped by the subsystem or pathway that their identifiers have in BiGG, VMH, KEGG or MetaCyc, so a group may be only a fragment of its pathway.

1. 1D-myo-Inositol 1-phosphate phosphohydrolase, EC 3.1.3.25
   H2O + Inositol 1-phosphate => Phosphate + L-Inositol  (cytosol)
   Genes: BN140_RS09490
   KEGG R01185

2. myo-Inositol-1-phosphate synthase
   Inositol 1-phosphate <=> D-glucose-6-phosphate  (cytosol)
   Genes: BN140_RS09525

3. 1D-myo-Inositol 4-phosphate phosphohydrolase, EC 3.1.3.25
   H2O + Inositol 4-phosphate => Phosphate + L-Inositol  (cytosol)
   Genes: BN140_RS09490
   KEGG R01186